Organism: Isoalcanivorax pacificus W11-5. Proteins placed by automatic annotation (unreviewed entries).

Sub-pathway: phosphatidylglycerol from CDP-diacylglycerol
Step 2 of 2: phosphatidylglycerophosphatase (EC 3.1.3.27). Genes: S7S_15540 (A0A0B4XRX7)
  a 1,2-diacyl-sn-glycero-3-phospho-(1'-sn-glycero-3'-phosphate) + H2O = a 1,2-diacyl-sn-glycero-3-phospho-(1'-sn-glycerol) + phosphate [RHEA:33751]

Pathway: phosphatidylglycerol biosynthesis (phospholipid metabolism) in Isoalcanivorax pacificus W11-5.
